One subsystem of AGORA2 Lactobacillus gasseri ERR2221406, a genome-scale metabolic model of Lactobacillus gasseri ERR2221406, version 2.01: 65 reactions and 23 genes.
Reactions are grouped by the subsystem they have in other AGORA2 strains.

1. CDP-glycerol polyglycerophosphate glycerophosphotransferase
   N-Acetyl-beta-D-mannosaminyl-1,4-N-acetyl-D- glucosaminyldiphosphoundecaprenol + 45 CDPglycerol <=> 45 CMP + 45 H+ + Prenol-45n teichoic acid  (cytoplasm)
   Genes: unknown gene and ERR2221406.contigs.RAST.CDS.48

2. D-alanine-polyphosphoribitol ligase
   45 D-alanine + 45 ATP + Prenol-45n teichoic acid => 45 AMP + 45 H2O + 45 Diphosphate + Prenol-45n teichoic acid-alanine substituted  (cytoplasm)
   Genes: ERR2221406.contigs.RAST.CDS.990 and ERR2221406.contigs.RAST.CDS.992 and ERR2221406.contigs.RAST.CDS.991 and (ERR2221406.contigs.RAST.CDS.994 or ERR2221406.contigs.RAST.CDS.993)

3. Teichoic acid D-alanine substituted export
   Peptidoglycan polymer (n-1 subunits) + Prenol-45n teichoic acid-alanine substituted <=> glycerol teichoic acid (n=45), linked, D-ala substituted + Undecaprenyl phosphate  (cytoplasm)

4. UDP-N-acetylglucosamine:undecaprenylphosphate N-acetylglucosamine -1-phosphate transferase, EC 2.7.8.33
   UDP-N-acetyl-alpha-D-glucosamine(2-) + Undecaprenyl phosphate => UMP + Undecaprenyl diphospho N-acetyl-glucosamine  (cytoplasm)
   Genes: ERR2221406.contigs.RAST.CDS.229

5. Minor teichoic acid synthesis (n=30)
   H2O + 30 UDP-N-acetyl-D-galactosamine(2-) + 30 UDPglucose <=> minor teichoic acid (acetylgalactosamine glucose phosphate, n=30) + 30 UDP + 30 UMP  (cytoplasm)

6. phospho-N-acetylmuramoyl-pentapeptide-transferase (gamma-glutamate), EC 2.7.8.13
   UDP-N-acetylmuramoyl-L-alanyl-gamma-D-glutamyl-L-lysyl-D-alanyl-D-alanine + Undecaprenyl phosphate => Undecaprenyl-diphospho-N-acetylmuramoyl-L-alanyl-gamma-D-glutamyl-L-lysyl-D-alanyl-D-alanine + UMP  (cytoplasm)
   Genes: ERR2221406.contigs.RAST.CDS.1723

7. UDP-N-acetylglucosamine-N-acetylmuramyl-(pentapeptide)pyrophosphoryl-undecaprenol N-acetylglucosamine transferase, EC 2.4.1.227
   Undecaprenyl-diphospho-N-acetylmuramoyl-L-alanyl-gamma-D-glutamyl-L-lysyl-D-alanyl-D-alanine + UDP-N-acetyl-alpha-D-glucosamine(2-) => H+ + Undecaprenyl-diphospho-N-acetylmuramoyl-(N-acetylglucosamine)-L-alanyl-gamma-D-glutamyl-L-lysyl-D-alanyl-D-alanine + UDP  (cytoplasm)
   Genes: ERR2221406.contigs.RAST.CDS.1721

8. glutamine synthetase (uaaGgla), EC 6.3.1.2
   ATP + Ammonium + Undecaprenyl-diphospho-N-acetylmuramoyl-(N-acetylglucosamine)-L-alanyl-gamma-D-glutamyl-L-lysyl-D-alanyl-D-alanine => ADP + H+ + phosphate + Undecaprenyl-diphospho-N-acetylmuramoyl-(N-acetylglucosamine)-L-alanyl-D-isoglutaminyl-L-lysyl-D-alanyl-D-alanine  (cytoplasm)
   Genes: ERR2221406.contigs.RAST.CDS.186

9. phospho-N-acetylmuramoyl-pentapeptide-transferase (meso-2,6-diaminopimelate), EC 2.7.8.13
   Undecaprenyl phosphate + UDP-N-acetylmuramoyl-L-alanyl-D-glutamyl-meso-2,6-diaminopimeloyl-D-alanyl-D-alanine => Undecaprenyl-diphospho-N-acetylmuramoyl-L-alanyl-D-glutamyl-meso-2,6-diaminopimeloyl-D-alanyl-D-alanine + UMP  (cytoplasm)
   Genes: ERR2221406.contigs.RAST.CDS.1723

10. UDP-N-acetylglucosamine-N-acetylmuramyl-(pentapeptide)pyrophosphoryl-undecaprenol N-acetylglucosamine transferase, EC 2.4.1.227
   UDP-N-acetyl-alpha-D-glucosamine(2-) + Undecaprenyl-diphospho-N-acetylmuramoyl-L-alanyl-D-glutamyl-meso-2,6-diaminopimeloyl-D-alanyl-D-alanine => H+ + Undecaprenyl-diphospho-N-acetylmuramoyl-(N-acetylglucosamine)-L-ala-D-glu-meso-2,6-diaminopimeloyl-D-ala-D-ala + UDP  (cytoplasm)
   Genes: ERR2221406.contigs.RAST.CDS.1721

11. glutamine synthetase (uaagmda), EC 6.3.1.2
   ATP + Ammonium + Undecaprenyl-diphospho-N-acetylmuramoyl-(N-acetylglucosamine)-L-ala-D-glu-meso-2,6-diaminopimeloyl-D-ala-D-ala => ADP + H+ + phosphate + Undecaprenyl-diphospho-N-acetylmuramoyl-(N-acetylglucosamine)-L-alanyl-D-glutaminyl-meso-2,6-diaminopimeloyl-D-alanyl-D-alanine  (cytoplasm)
   Genes: ERR2221406.contigs.RAST.CDS.186

12. Peptidoglycan subunit synthesis
   Peptidoglycan polymer (n-1 subunits) + H+ + Undecaprenyl-diphospho-N-acetylmuramoyl-(N-acetylglucosamine)-L-ala-D-glu-meso-2,6-diaminopimeloyl-D-ala-D-ala => Peptidoglycan polymer (n subunits) + CO2 + Undecaprenyl diphosphate  (cytoplasm)
   Genes: ERR2221406.contigs.RAST.CDS.111 or ERR2221406.contigs.RAST.CDS.727 or ERR2221406.contigs.RAST.CDS.1447

13. undecaprenyl-diphosphatase, EC 3.6.1.27
   H2O + Undecaprenyl diphosphate => H+ + phosphate + Undecaprenyl phosphate  (cytoplasm)

14. Teichoic acid glucose substituted export
   Peptidoglycan polymer (n-1 subunits) + Prenol-45n teichoic acid-glucose substituted <=> glycerol teichoic acid (n=45), linked, glucose substituted + Undecaprenyl phosphate  (cytoplasm)

15. Teichoic acid unsubstituted export
   Peptidoglycan polymer (n-1 subunits) + Prenol-45n teichoic acid <=> glycerol teichoic acid (n=45), linked, unsubstituted + Undecaprenyl phosphate  (cytoplasm)

16. Polyglycerol-phosphate alpha-glucosyltransferase
   Prenol-45n teichoic acid + 45 UDPglucose <=> 45 H+ + Prenol-45n teichoic acid-glucose substituted + 45 UDP  (cytoplasm)
   Genes: ERR2221406.contigs.RAST.CDS.55

17. glucosamine-1-phosphate N-acetyltransferase, EC 2.3.1.157
   Acetyl-CoA + D-Glucosamine 1-phosphate => N-Acetyl-D-glucosamine 1-phosphate + CoA + H+  (cytoplasm)
   Genes: ERR2221406.contigs.RAST.CDS.506 and ERR2221406.contigs.RAST.CDS.506

18. glutamine synthetase (uaaAgld), EC 6.3.1.2
   ATP + Ammonium + Undecaprenyl-diphospho-N-acetylmuramoyl-(N-acetylglucosamine)-L-alanyl-D-glutamyl-L-lysyl-D-alanyl-D-alanine => ADP + H+ + phosphate + Undecaprenyl-diphospho-N-acetylmuramoyl-(N-acetylglucosamine)-L-alanyl-D-glutaminyl-L-lysyl-D-alanyl-D-alanine  (cytoplasm)
   Genes: ERR2221406.contigs.RAST.CDS.186

19. Hexadecanoyl(palmitoyl)-glycerol-3-phosphate O-acyltransferase
   Glycerol 3-phosphate + fa6coa,Iso-C16:0 CoA Isohexadecanoyl-CoA <=> 1-hexadecanoyl-sn-glycerol 3-phosphate + CoA  (cytoplasm)
   Genes: ERR2221406.contigs.RAST.CDS.1219 and ERR2221406.contigs.RAST.CDS.1473

20. phosphoglucosamine mutase, EC 5.4.2.10
   D-Glucosamine 1-phosphate <=> D-Glucosamine 6-phosphate  (cytoplasm)
   Genes: ERR2221406.contigs.RAST.CDS.1804

21. Stearoyl-glycerol-3-phosphate O-acyltransferase
   Glycerol 3-phosphate + Stearoyl-CoA (n-C18:0CoA) => 1-octadecanoyl-sn-glycerol 3-phosphate + CoA  (cytoplasm)
   Genes: ERR2221406.contigs.RAST.CDS.1219 and ERR2221406.contigs.RAST.CDS.1473

22. Tetradecanoyl-CoA(myristoyl)-glycerol-3-phosphate O-acyltransferase
   Glycerol 3-phosphate + Tetradecanoyl-CoA (n-C14:0CoA) <=> 1-tetradecanoyl-sn-glycerol 3-phosphate + CoA  (cytoplasm)
   Genes: ERR2221406.contigs.RAST.CDS.1219 and ERR2221406.contigs.RAST.CDS.1473

23. DTDP-4-Dehydrorhamnose 3, 5-Epimerase, EC 5.1.3.13
   dTDP-4-dehydro-6-deoxy-alpha-D-glucose(2-) => dTDP-4-dehydro-6-deoxy-L-mannose(2-)  (cytoplasm)
   Genes: ERR2221406.contigs.RAST.CDS.1644

24. myristoyl-lipoteichoic acid synthesis (n=24), linked, unsubstituted, EC 2.7.8.12
   24 CDPglycerol + Diglucosyl-1,2 dimyristoylglycerol <=> 24 CMP + 24 H+ + Myristoyllipoteichoic acid (n=24), linked, unsubstituted  (cytoplasm)
   Genes: ERR2221406.contigs.RAST.CDS.48

25. Myristoyl-lipoteichoic acid synthesis n=24 linked glucose substituted
   Myristoyllipoteichoic acid (n=24), linked, unsubstituted + 24 UDPglucose <=> 24 H+ + Myristoyllipoteichoic acid (n=24), linked, glucose substituted + 24 UDP  (cytoplasm)
   Genes: ERR2221406.contigs.RAST.CDS.55

26. Myristoyl-lipoteichoic acid synthesis n=24 unlinked D-alanine substituted
   24 D-alanine + 24 ATP + Myristoyllipoteichoic acid (n=24), linked, unsubstituted => 24 AMP + 24 H2O + Myristoyllipoteichoic acid (n=24), linked, D-alanine substituted + 24 Diphosphate  (cytoplasm)
   Genes: ERR2221406.contigs.RAST.CDS.994 or ERR2221406.contigs.RAST.CDS.993

27. myristoyl-lipoteichoic acid synthesis (n=24), linked, N-acetylglucosamine substituted, EC 2.7.8.-
   Myristoyllipoteichoic acid (n=24), linked, unsubstituted + 24 UDP-N-acetyl-alpha-D-glucosamine(2-) <=> 24 H+ + Myristoyllipoteichoic acid (n=24), linked, N-acetyl-D-glucosamine + 24 UDP  (cytoplasm)
   Genes: ERR2221406.contigs.RAST.CDS.229

28. palmitoyl-lipoteichoic acid synthesis (n=24), linked, unsubstituted, EC 2.7.8.12
   24 CDPglycerol + Diglucosyl-1,2 dipalmitoylglycerol <=> 24 CMP + 24 H+ + Palmitoyllipoteichoic acid (n=24), linked, unsubstituted  (cytoplasm)
   Genes: ERR2221406.contigs.RAST.CDS.48

29. Palmitoyl-lipoteichoic acid synthesis n=24 linked glucose substituted
   Palmitoyllipoteichoic acid (n=24), linked, unsubstituted + 24 UDPglucose <=> 24 H+ + Palmitoyllipoteichoic acid (n=24), linked, glucose substituted + 24 UDP  (cytoplasm)
   Genes: ERR2221406.contigs.RAST.CDS.55

30. Palmitoyl-lipoteichoic acid synthesis n=24 unlinked D-alanine substituted
   24 D-alanine + 24 ATP + Palmitoyllipoteichoic acid (n=24), linked, unsubstituted => 24 AMP + 24 H2O + Palmitoyllipoteichoic acid (n=24), linked, D-alanine substituted + 24 Diphosphate  (cytoplasm)
   Genes: ERR2221406.contigs.RAST.CDS.993 or ERR2221406.contigs.RAST.CDS.994

31. palmitoyl-lipoteichoic acid synthesis (n=24), linked, N-acetylglucosamine substituted, EC 2.7.8.-
   Palmitoyllipoteichoic acid (n=24), linked, unsubstituted + 24 UDP-N-acetyl-alpha-D-glucosamine(2-) <=> 24 H+ + Palmitoyllipoteichoic acid (n=24), linked, N-acetyl-D-glucosamine + 24 UDP  (cytoplasm)
   Genes: ERR2221406.contigs.RAST.CDS.229

32. stearoyl-lipoteichoic acid synthesis (n=24), linked, unsubstituted, EC 2.7.8.12
   24 CDPglycerol + Diglucosyl-1,2 distearoylglycerol <=> 24 CMP + 24 H+ + Stearoyllipoteichoic acid (n=24), linked, unsubstituted  (cytoplasm)
   Genes: ERR2221406.contigs.RAST.CDS.48

33. Stearoyl-lipoteichoic acsd synthesis n=24 linked glucose substituted
   Stearoyllipoteichoic acid (n=24), linked, unsubstituted + 24 UDPglucose <=> 24 H+ + Stearoyllipoteichoic acid (n=24), linked, glucose substituted + 24 UDP  (cytoplasm)
   Genes: ERR2221406.contigs.RAST.CDS.55

34. Stearoyl-lipoteichoic acid synthesis n=24 unlinked D-alanine substituted
   24 D-alanine + 24 ATP + Stearoyllipoteichoic acid (n=24), linked, unsubstituted => 24 AMP + 24 H2O + 24 Diphosphate + Stearoyllipoteichoic acid (n=24), linked, D-alanine substituted  (cytoplasm)
   Genes: ERR2221406.contigs.RAST.CDS.994 or ERR2221406.contigs.RAST.CDS.993

35. stearoyl-lipoteichoic acid synthesis (n=24), linked, N-acetylglucosamine substituted, EC 2.7.8.-
   Stearoyllipoteichoic acid (n=24), linked, unsubstituted + 24 UDP-N-acetyl-alpha-D-glucosamine(2-) <=> 24 H+ + Stearoyllipoteichoic acid (n=24), linked, N-acetyl-D-glucosamine + 24 UDP  (cytoplasm)
   Genes: ERR2221406.contigs.RAST.CDS.229

36. anteisopentadecanoyl-lipoteichoic acid synthesis (n=24), linked, unsubstituted, EC 2.7.8.12
   24 CDPglycerol + Diglucosyl-1,2 dianteisopentadecanoylglycerol <=> Anteisopentadecanoyllipoteichoic acid (n=24), linked, unsubstituted + 24 CMP + 24 H+  (cytoplasm)
   Genes: ERR2221406.contigs.RAST.CDS.48

37. Anteisopentadecanoyl-lipoteichoic acid synthesis n=24 linked glucose substituted
   Anteisopentadecanoyllipoteichoic acid (n=24), linked, unsubstituted + 24 UDPglucose <=> Anteisopentadecanoyllipoteichoic acid (n=24), linked, glucose substituted + 24 H+ + 24 UDP  (cytoplasm)
   Genes: ERR2221406.contigs.RAST.CDS.55

38. Anteisopentadecanoyl-lipoteichoic acid synthesis n=24 unlinked D-alanine substituted
   Anteisopentadecanoyllipoteichoic acid (n=24), linked, unsubstituted + 24 D-alanine + 24 ATP => Anteisopentadecanoyllipoteichoic acid (n=24), linked, D-alanine substituted + 24 AMP + 24 H2O + 24 Diphosphate  (cytoplasm)
   Genes: ERR2221406.contigs.RAST.CDS.994 or ERR2221406.contigs.RAST.CDS.993

39. anteisopentadecanoyl-lipoteichoic acid synthesis (n=24), linked, N-acetylglucosamine substituted, EC 2.7.8.-
   Anteisopentadecanoyllipoteichoic acid (n=24), linked, unsubstituted + 24 UDP-N-acetyl-alpha-D-glucosamine(2-) <=> Anteisopentadecanoyllipoteichoic acid (n=24), linked, N-acetyl-D-glucosamine + 24 H+ + 24 UDP  (cytoplasm)
   Genes: ERR2221406.contigs.RAST.CDS.229

40. anteisoheptadecanoyl-lipoteichoic acid synthesis (n=24), linked, unsubstituted, EC 2.7.8.12
   24 CDPglycerol + Diglucosyl-1,2 dianteisoheptadecanoylglycerol <=> Anteisoheptadecanoyllipoteichoic acid (n=24), linked, unsubstituted + 24 CMP + 24 H+  (cytoplasm)
   Genes: ERR2221406.contigs.RAST.CDS.48

41. Anteisoheptadecanoyl-lipoteichoic acid synthesis n=24 linked glucose substituted
   Anteisoheptadecanoyllipoteichoic acid (n=24), linked, unsubstituted + 24 UDPglucose <=> Anteisoheptadecanoyllipoteichoic acid (n=24), linked, glucose substituted + 24 H+ + 24 UDP  (cytoplasm)
   Genes: ERR2221406.contigs.RAST.CDS.55

42. Anteisoheptadecanoyl-lipoteichoic acid synthesis n=24 unlinked D-alanine substituted
   Anteisoheptadecanoyllipoteichoic acid (n=24), linked, unsubstituted + 24 D-alanine + 24 ATP => Anteisoheptadecanoyllipoteichoic acid (n=24), linked, D-alanine substituted + 24 AMP + 24 H2O + 24 Diphosphate  (cytoplasm)
   Genes: ERR2221406.contigs.RAST.CDS.994 or ERR2221406.contigs.RAST.CDS.993

43. anteisoheptadecanoyl-lipoteichoic acid synthesis (n=24), linked, N-acetylglucosamine substituted, EC 2.7.8.-
   Anteisoheptadecanoyllipoteichoic acid (n=24), linked, unsubstituted + 24 UDP-N-acetyl-alpha-D-glucosamine(2-) <=> Anteisoheptadecanoyllipoteichoic acid (n=24), linked, N-acetyl-D-glucosamine + 24 H+ + 24 UDP  (cytoplasm)
   Genes: ERR2221406.contigs.RAST.CDS.229

44. isotetradecanoyl-lipoteichoic acid synthesis (n=24), linked, unsubstituted, EC 2.7.8.12
   24 CDPglycerol + Diglucosyl-1,2 diisotetradecanoylglycerol <=> 24 CMP + 24 H+ + Isotetradecanoyllipoteichoic acid (n=24), linked, unsubstituted  (cytoplasm)
   Genes: ERR2221406.contigs.RAST.CDS.48

45. Isotetradecanoyl-lipoteichoic acid synthesis n=24 linked glucose substituted
   Isotetradecanoyllipoteichoic acid (n=24), linked, unsubstituted + 24 UDPglucose <=> 24 H+ + Isotetradecanoyllipoteichoic acid (n=24), linked, glucose substituted + 24 UDP  (cytoplasm)
   Genes: ERR2221406.contigs.RAST.CDS.55

46. Isotetradecanoyl-lipoteichoic acid synthesis n=24 unlinked D-alanine substituted
   24 D-alanine + 24 ATP + Isotetradecanoyllipoteichoic acid (n=24), linked, unsubstituted => 24 AMP + 24 H2O + Isotetradecanoyllipoteichoic acid (n=24), linked, D-alanine substituted + 24 Diphosphate  (cytoplasm)
   Genes: ERR2221406.contigs.RAST.CDS.993 or ERR2221406.contigs.RAST.CDS.994

47. isotetradecanoyl-lipoteichoic acid synthesis (n=24), linked, N-acetylglucosamine substituted, EC 2.7.8.-
   Isotetradecanoyllipoteichoic acid (n=24), linked, unsubstituted + 24 UDP-N-acetyl-alpha-D-glucosamine(2-) <=> 24 H+ + Isotetradecanoyllipoteichoic acid (n=24), linked, N-acetyl-D-glucosamine + 24 UDP  (cytoplasm)
   Genes: ERR2221406.contigs.RAST.CDS.229

48. isopentadecanoyl-lipoteichoic acid synthesis (n=24), linked, unsubstituted, EC 2.7.8.12
   24 CDPglycerol + Diglucosyl-1,2 diisopentadecanoylglycerol <=> 24 CMP + 24 H+ + Isopentadecanoyllipoteichoic acid (n=24), linked, unsubstituted  (cytoplasm)
   Genes: ERR2221406.contigs.RAST.CDS.48

49. Isopentadecanoyl-lipoteichoic acid synthesis n=24 linked glucose substituted
   Isopentadecanoyllipoteichoic acid (n=24), linked, unsubstituted + 24 UDPglucose <=> 24 H+ + Isopentadecanoyllipoteichoic acid (n=24), linked, glucose substituted + 24 UDP  (cytoplasm)
   Genes: ERR2221406.contigs.RAST.CDS.55

50. Isopentadecanoyl-lipoteichoic acid synthesis n=24 unlinked D-alanine substituted
   24 D-alanine + 24 ATP + Isopentadecanoyllipoteichoic acid (n=24), linked, unsubstituted => 24 AMP + 24 H2O + Isopentadecanoyllipoteichoic acid (n=24), linked, D-alanine substituted + 24 Diphosphate  (cytoplasm)
   Genes: ERR2221406.contigs.RAST.CDS.994 or ERR2221406.contigs.RAST.CDS.993

51. isopentadecanoyl-lipoteichoic acid synthesis (n=24), linked, N-acetylglucosamine substituted, EC 2.7.8.-
   Isopentadecanoyllipoteichoic acid (n=24), linked, unsubstituted + 24 UDP-N-acetyl-alpha-D-glucosamine(2-) <=> 24 H+ + Isopentadecanoyllipoteichoic acid (n=24), linked, N-acetyl-D-glucosamine + 24 UDP  (cytoplasm)
   Genes: ERR2221406.contigs.RAST.CDS.229

52. isohexadecanoyl-lipoteichoic acid synthesis (n=24), linked, unsubstituted, EC 2.7.8.12
   24 CDPglycerol + Diglucosyl-1,2 diisohexadecanoylglycerol <=> 24 CMP + 24 H+ + Isohexadecanoyllipoteichoic acid (n=24), linked, unsubstituted  (cytoplasm)
   Genes: ERR2221406.contigs.RAST.CDS.48

53. Isohexadecanoyl-lipoteichoic acid synthesis n=24 linked glucose substituted
   Isohexadecanoyllipoteichoic acid (n=24), linked, unsubstituted + 24 UDPglucose <=> 24 H+ + Isohexadecanoyllipoteichoic acid (n=24), linked, glucose substituted + 24 UDP  (cytoplasm)
   Genes: ERR2221406.contigs.RAST.CDS.55

54. Isohexadecanoyl-lipoteichoic acid synthesis n=24 unlinked D-alanine substituted
   24 D-alanine + 24 ATP + Isohexadecanoyllipoteichoic acid (n=24), linked, unsubstituted => 24 AMP + 24 H2O + Isohexadecanoyllipoteichoic acid (n=24), linked, D-alanine substituted + 24 Diphosphate  (cytoplasm)
   Genes: ERR2221406.contigs.RAST.CDS.994 or ERR2221406.contigs.RAST.CDS.993

55. isohexadecanoyl-lipoteichoic acid synthesis (n=24), linked, N-acetylglucosamine substituted, EC 2.7.8.-
   Isohexadecanoyllipoteichoic acid (n=24), linked, unsubstituted + 24 UDP-N-acetyl-alpha-D-glucosamine(2-) <=> 24 H+ + Isohexadecanoyllipoteichoic acid (n=24), linked, N-acetyl-D-glucosamine + 24 UDP  (cytoplasm)
   Genes: ERR2221406.contigs.RAST.CDS.229

56. isoheptadecanoyl-lipoteichoic acid synthesis (n=24), linked, unsubstituted, EC 2.7.8.12
   24 CDPglycerol + Diglucosyl-1,2 diisoheptadecanoylglycerol <=> 24 CMP + 24 H+ + Isoheptadecanoyllipoteichoic acid (n=24), linked, unsubstituted  (cytoplasm)
   Genes: ERR2221406.contigs.RAST.CDS.48

57. Isoheptadecanoyl-lipoteichoic acid synthesis n=24 linked glucose substituted
   Isoheptadecanoyllipoteichoic acid (n=24), linked, unsubstituted + 24 UDPglucose <=> 24 H+ + Isoheptadecanoyllipoteichoic acid (n=24), linked, glucose substituted + 24 UDP  (cytoplasm)
   Genes: ERR2221406.contigs.RAST.CDS.55

58. Isoheptadecanoyl-lipoteichoic acid synthesis n=24 unlinked D-alanine substituted
   24 D-alanine + 24 ATP + Isoheptadecanoyllipoteichoic acid (n=24), linked, unsubstituted => 24 AMP + 24 H2O + Isoheptadecanoyllipoteichoic acid (n=24), linked, D-alanine substituted + 24 Diphosphate  (cytoplasm)
   Genes: ERR2221406.contigs.RAST.CDS.994 or ERR2221406.contigs.RAST.CDS.993

59. isoheptadecanoyl-lipoteichoic acid synthesis (n=24), linked, N-acetylglucosamine substituted, EC 2.7.8.-
   Isoheptadecanoyllipoteichoic acid (n=24), linked, unsubstituted + 24 UDP-N-acetyl-alpha-D-glucosamine(2-) <=> 24 H+ + Isoheptadecanoyllipoteichoic acid (n=24), linked, N-acetyl-D-glucosamine + 24 UDP  (cytoplasm)
   Genes: ERR2221406.contigs.RAST.CDS.229

60. UDP-N-acetylenolpyruvoylglucosamine reductase, EC 1.1.1.158
   H+ + NADPH + UDP-N-acetyl-3-O-(1-carboxyvinyl)-D-glucosamine => NADP+ + UDP-N-acetylmuramate  (cytoplasm)
   Genes: ERR2221406.contigs.RAST.CDS.1811

61. UDP-N-acetylmuramoyl-L-alanine synthetase, EC 6.3.2.8
   L-alanine + ATP + UDP-N-acetylmuramate => ADP + H+ + phosphate + UDP-N-acetylmuramoyl-L-alanine  (cytoplasm)
   Genes: ERR2221406.contigs.RAST.CDS.133

62. UDP-N-acetylmuramoyl-L-alanyl-D-glutamate synthetase, EC 6.3.2.9
   ATP + D-Glutamate + UDP-N-acetylmuramoyl-L-alanine => ADP + H+ + phosphate + UDP-N-acetylmuramoyl-L-alanyl-D-glutamate  (cytoplasm)
   Genes: ERR2221406.contigs.RAST.CDS.1722

63. UDP-N-acetylmuramoyl-L-alanyl-D-glutamyl-meso-2,6-diaminopimelate synthetase, EC 6.3.2.13
   meso-2,6-Diaminoheptanedioate + ATP + UDP-N-acetylmuramoyl-L-alanyl-D-glutamate => ADP + H+ + phosphate + UDP-N-acetylmuramoyl-L-alanyl-D-gamma-glutamyl-meso-2,6-diaminopimelate  (cytoplasm)

64. UDP-N-acetylmuramoyl-L-alanyl-D-glutamyl-meso-2,6-diaminopimeloyl-D-alanyl-D-alanine synthetase, EC 6.3.2.15
   D-Alanyl-D-alanine + ATP + UDP-N-acetylmuramoyl-L-alanyl-D-gamma-glutamyl-meso-2,6-diaminopimelate => ADP + H+ + phosphate + UDP-N-acetylmuramoyl-L-alanyl-D-glutamyl-meso-2,6-diaminopimeloyl-D-alanyl-D-alanine  (cytoplasm)

65. Undecaprenyl diphosphate synthase, EC 2.5.1.31
   Farnesyl diphosphate + 8 Isopentenyl diphosphate => 8 Diphosphate + Undecaprenyl diphosphate  (cytoplasm)
   Genes: ERR2221406.contigs.RAST.CDS.1252

Genes: ERR2221406.contigs.RAST.CDS.229, ERR2221406.contigs.RAST.CDS.990, ERR2221406.contigs.RAST.CDS.992, ERR2221406.contigs.RAST.CDS.991, ERR2221406.contigs.RAST.CDS.994, ERR2221406.contigs.RAST.CDS.993, ERR2221406.contigs.RAST.CDS.48, ERR2221406.contigs.RAST.CDS.506, ERR2221406.contigs.RAST.CDS.186, ERR2221406.contigs.RAST.CDS.1219, ERR2221406.contigs.RAST.CDS.1473, ERR2221406.contigs.RAST.CDS.1723, ERR2221406.contigs.RAST.CDS.111, ERR2221406.contigs.RAST.CDS.727, ERR2221406.contigs.RAST.CDS.1447, ERR2221406.contigs.RAST.CDS.1804, ERR2221406.contigs.RAST.CDS.55, ERR2221406.contigs.RAST.CDS.1644, ERR2221406.contigs.RAST.CDS.1721, ERR2221406.contigs.RAST.CDS.1722, ERR2221406.contigs.RAST.CDS.133, ERR2221406.contigs.RAST.CDS.1811, ERR2221406.contigs.RAST.CDS.1252

Subsystem: Cell wall biosynthesis